Organism: Prosthecobacter dejongeii. Proteins placed by automatic annotation (unreviewed entries).

Member: glucuronate isomerase (EC 5.3.1.12). Genes: uxaC (HNQ64_004803, A0A7W8DSI0)
  D-glucuronate = D-fructuronate [RHEA:13049]
  aldehydo-D-galacturonate = keto-D-tagaturonate [RHEA:27702]

Pathway: pentose and glucuronate interconversion (carbohydrate metabolism) in Prosthecobacter dejongeii.
